# Ubiquitin mediated proteolysis - Leishmania infantum
KEGG pathway lif04120
Organism: Leishmania infantum (Eukaryotes > Protists > Euglenozoa > Kinetoplasts)
Genes are placed on KEGG's reference pathway by orthology. The organism may not use every step.
Class: Genetic Information Processing > Folding, sorting and degradation

[Genes]
* LINJ_36_3690: putative polyubiquitin [K08770]
* LINJ_09_0950: polyubiquitin [K08770]
* LINJ_31_1930: ubiquitin-fusion protein [K02927]
* LINJ_31_2070: ubiquitin-fusion protein [K02927]
* LINJ_36_0660: putative ubiquitin/ribosomal protein S27a [K02977]
* LINJ_14_1350: putative ubiquitin/ribosomal protein S27a [K02977]
* LINJ_23_0710: putative ubiquitin-activating enzyme E1 [K03178; EC 6.2.1.45]
* LINJ_35_3110: putative ubiquitin-activating enzyme E1 [K03178; EC 6.2.1.45]
* LINJ_28_0500: putative ubiquitin activating enzyme [K10684; EC 6.2.1.45]
* LINJ_08_0230: ubiquitin-activating enzyme-like protein [K10685; EC 6.2.1.45]
* LINJ_22_0480: ubiquitin-conjugating enzyme-like protein [K10574; EC 2.3.2.23]
* LINJ_24_2220: putative ubiquitin-conjugating enzyme E2 [K06688; EC 2.3.2.23]
* LINJ_35_1310: putative ubiquitin-conjugating enzyme E2 [K06689; EC 2.3.2.23]
* LINJ_32_0730: putative ubiquitin carrier protein 4 [K10576; EC 2.3.2.23]
* LINJ_02_0360: putative ubiquitin-conjugating enzyme E2 [K10577]
* LINJ_34_0950: putative ubiquitin-conjugating enzyme E2 [K04554; EC 2.3.2.23]
* LINJ_24_1780: putative ubiquitin-conjugating enzyme E2 [K10579; EC 2.3.2.34]
* LINJ_04_0680: putative ubiquitin-conjugating enzyme E2 [K10580; EC 2.3.2.23]
* LINJ_32_1010: putative ubiquitin-conjugating enzyme protein [K02207; EC 2.3.2.23]
* LINJ_33_2910: putative ubiquitin-conjugating enzyme [K10583; EC 2.3.2.23]
* LINJ_32_1150: conserved hypothetical protein [K10590; EC 2.3.2.26]
* LINJ_35_2500: conserved hypothetical protein [K10590; EC 2.3.2.26]
* LINJ_27_2430: WD-repeat protein [K10599; EC 2.3.2.27]
* LINJ_15_1460: conserved hypothetical protein [K10601; EC 2.3.2.27]
* LINJ_21_0040: putative ring-box protein 1 [K03868; EC 2.3.2.32]
* LINJ_24_1680: putative ring-box protein [K03868; EC 2.3.2.32]
* LINJ_11_1200: Cyclin A/CDK2-associated protein [K03094]
* LINJ_35_4570: putative anaphase promoting complex subunit protein [K03358]
* LINJ_16_0650: conserved hypothetical protein [K03358]
* LINJ_35_3800: conserved hypothetical protein [K03349]
* LINJ_30_1990: cyclosome subunit-like protein [K03348]
* LINJ_30_0740: putative CDC16 [K03353]
* LINJ.12.0560: conserved hypothetical protein [K03355]
* LINJ_04_0380: anaphase promoting complex, subunit 10-like protein [K03357]
